dTDP-L-daunosamine biosynthesis in Candidatus Gallimonas gallistercoris
Subsystem of SRR22360824_bin.21 (ParkinsonLab/Chicken_microbiome), a genome-scale metabolic model of Candidatus Gallimonas gallistercoris. It holds 3 reactions and 2 genes.

- Glucose-1-phosphate + TTP <-> PPi + dTDPglucose in the cytosol. dTTP:alpha-D-glucose-1-phosphate thymidylyltransferase (EC 2.7.7.24), encoded by k141_22746_19117_20076.
- dTDPglucose -> H2O + dTDP-4-oxo-6-deoxy-D-glucose in the cytosol. dTDPglucose 4,6-hydro-lyase (EC 4.2.1.46), no gene assigned.
- dTDP-4-oxo-6-deoxy-D-glucose <-> dTDP-4-oxo-L-rhamnose in the cytosol. dTDP-4-dehydro-6-deoxy-D-glucose 3,5-epimerase (EC 5.1.3.13), encoded by k141_183738_10723_9893.

Genes: k141_22746_19117_20076, k141_183738_10723_9893